UMP biosynthesis via salvage pathway in Nonomuraea diastatica

Class: Pyrimidine metabolism. Proteins placed by automatic annotation (unreviewed entries).

Sub-pathway: UMP from uracil
Step 1 of 1: uracil phosphoribosyltransferase (EC 2.4.2.9). Genes: upp (E1294_26955, A0A4R4WH89)
  UMP + diphosphate = 5-phospho-alpha-D-ribose 1-diphosphate + uracil [RHEA:13017]
